UMP biosynthesis via salvage pathway in Neisseria cinerea

Class: Pyrimidine metabolism. Proteins placed by automatic annotation (unreviewed entries).

Sub-pathway: UMP from uracil
Step 1 of 1: uracil phosphoribosyltransferase (EC 2.4.2.9). Genes: upp (I6G28_06480, A0A7T3EU20)
  UMP + diphosphate = 5-phospho-alpha-D-ribose 1-diphosphate + uracil [RHEA:13017]
